Organism: Acetobacter persici. Proteins placed by automatic annotation (unreviewed entries).

Member: glycine hydroxymethyltransferase (EC 2.1.2.1); D-alanine 2-hydroxymethyltransferase (EC 2.1.2.7). Genes: glyA (DmAi_09630, A0A6V8I662)
  (6R)-5,10-methylene-5,6,7,8-tetrahydrofolate + glycine + H2O = (6S)-5,6,7,8-tetrahydrofolate + L-serine [RHEA:15481]
  (6R)-5,10-methylene-5,6,7,8-tetrahydrofolate + D-alanine + H2O = 2-methylserine + (6S)-5,6,7,8-tetrahydrofolate [RHEA:10064]
Member: methylenetetrahydrofolate dehydrogenase (NADP(+)) (EC 1.5.1.5); methenyltetrahydrofolate cyclohydrolase (EC 3.5.4.9). Genes: folD (DmAi_11840, A0A1U9LEH5)
  (6R)-5,10-methylene-5,6,7,8-tetrahydrofolate + NADP(+) = (6R)-5,10-methenyltetrahydrofolate + NADPH [RHEA:22812]
  (6R)-5,10-methenyltetrahydrofolate + H2O = (6R)-10-formyltetrahydrofolate + H(+) [RHEA:23700]

Pathway: tetrahydrofolate interconversion (one-carbon metabolism) in Acetobacter persici.
